Organism: Corynebacterium pseudopelargi. Proteins placed by automatic annotation (unreviewed entries).

Sub-pathway: L-histidine from 5-phospho-alpha-D-ribose 1-diphosphate
Step 1 of 9: ATP phosphoribosyltransferase (EC 2.4.2.17). Genes: hisG (CPPEL_05735, A0A3G6IUA9)
  1-(5-phospho-beta-D-ribosyl)-ATP + diphosphate = 5-phospho-alpha-D-ribose 1-diphosphate + ATP [RHEA:18473]
Step 2 of 9: phosphoribosyl-ATP diphosphatase (EC 3.6.1.31). Genes: hisE (CPPEL_05730, A0A3G6IU32)
  1-(5-phospho-beta-D-ribosyl)-ATP + H2O = 1-(5-phospho-beta-D-ribosyl)-5'-AMP + diphosphate + H(+) [RHEA:22828]
Step 3 of 9: phosphoribosyl-AMP cyclohydrolase (EC 3.5.4.19); phosphoribosyl-ATP diphosphatase (EC 3.6.1.31). Genes: hisI (CPPEL_04210, A0A3G6ITE5)
  1-(5-phospho-beta-D-ribosyl)-5'-AMP + H2O = 1-(5-phospho-beta-D-ribosyl)-5-[(5-phospho-beta-D-ribosylamino)methylideneamino]imidazole-4-carboxamide [RHEA:20049]
  1-(5-phospho-beta-D-ribosyl)-ATP + H2O = 1-(5-phospho-beta-D-ribosyl)-5'-AMP + diphosphate + H(+) [RHEA:22828]
Step 4 of 9: 1-(5-phosphoribosyl)-5-[(5-phosphoribosylamino)methylideneamino]imidazole-4-carboxamide isomerase (EC 5.3.1.16). Genes: hisA (CPPEL_04195, A0A3G6ITK8)
  1-(5-phospho-beta-D-ribosyl)-5-[(5-phospho-beta-D-ribosylamino)methylideneamino]imidazole-4-carboxamide = 5-[(5-phospho-1-deoxy-D-ribulos-1-ylimino)methylamino]-1-(5-phospho-beta-D-ribosyl)imidazole-4-carboxamide [RHEA:15469]
Step 5 of 9: imidazole glycerol-phosphate synthase (EC 4.3.2.10). Genes: hisF (CPPEL_04205, A0A3G6IWD0)
  5-[(5-phospho-1-deoxy-D-ribulos-1-ylimino)methylamino]-1-(5-phospho-beta-D-ribosyl)imidazole-4-carboxamide + L-glutamine = D-erythro-1-(imidazol-4-yl)glycerol 3-phosphate + 5-amino-1-(5-phospho-beta-D-ribosyl)imidazole-4-carboxamide + L-glutamate + H(+) [RHEA:24793]
Step 5 of 9: imidazole glycerol-phosphate synthase (EC 4.3.2.10); glutaminase (EC 3.5.1.2). Genes: hisH (CPPEL_04190, A0A3G6ITD6)
  5-[(5-phospho-1-deoxy-D-ribulos-1-ylimino)methylamino]-1-(5-phospho-beta-D-ribosyl)imidazole-4-carboxamide + L-glutamine = D-erythro-1-(imidazol-4-yl)glycerol 3-phosphate + 5-amino-1-(5-phospho-beta-D-ribosyl)imidazole-4-carboxamide + L-glutamate + H(+) [RHEA:24793]
  L-glutamine + H2O = L-glutamate + NH4(+) [RHEA:15889]
Step 6 of 9: imidazoleglycerol-phosphate dehydratase (EC 4.2.1.19). Genes: hisB (CPPEL_04175, A0A3G6ITL2)
  D-erythro-1-(imidazol-4-yl)glycerol 3-phosphate = 3-(imidazol-4-yl)-2-oxopropyl phosphate + H2O [RHEA:11040]
Step 7 of 9: histidinol-phosphate transaminase (EC 2.6.1.9). Genes: hisC (CPPEL_04170, A0A3G6ITD2)
  L-histidinol phosphate + 2-oxoglutarate = 3-(imidazol-4-yl)-2-oxopropyl phosphate + L-glutamate [RHEA:23744]
Step 8 of 9: histidinol-phosphatase (EC 3.1.3.15). Genes: hisN (CPPEL_08355, A0A3G6IVF9)
  L-histidinol phosphate + H2O = L-histidinol + phosphate [RHEA:14465]
Step 9 of 9: histidinol dehydrogenase (EC 1.1.1.23). Genes: hisD (CPPEL_04165, A0A3G6IXV3)
  L-histidinol + 2 NAD(+) + H2O = L-histidine + 2 NADH + 3 H(+) [RHEA:20641]

Pathway: L-histidine biosynthesis (amino-acid biosynthesis) in Corynebacterium pseudopelargi.
